One subsystem of 74940 (GEMsforTrophicLevels), a genome-scale metabolic model of Oncorhynchus tshawytscha: 64 reactions and 43 genes.

1. HMR_3925, EC 1.5.1.34
   dihydrobiopterin + H+ + NADH ⇌ NAD+ + tetrahydrobiopterin  (cytosol)
   Genes: LOC112221627 or ENSOTSG00005045960 or qdpra
   Evidence: PMID 7317032

2. HMR_4654, EC 1.5.1.3
   folate + NADH ⇌ dihydrofolate + NAD+  (cytosol)
   Genes: ENSOTSG00005010254 or dhfr or ENSOTSG00005040098 or ENSOTSG00005046412
   Evidence: PMID 15153070, 1631094, 6882460

3. HMR_4332, EC 1.5.1.3
   dihydrofolate + H+ + NADH ⇌ NAD+ + THF  (cytosol)
   Genes: ENSOTSG00005010254 or dhfr or ENSOTSG00005040098 or ENSOTSG00005046412
   Evidence: PMID 15153070, 1631094, 6882460

4. HMR_3972
   formaldehyde + THF → 5,10-methylene-THF + H2O  (cytosol)

5. HMR_4442, EC 1.5.1.5
   5,10-methenyl-THF + NADPH ⇌ 5,10-methylene-THF + NADP+  (cytosol)
   Genes: mthfd1b or LOC112217304 or ENSOTSG00005005140
   Evidence: PMID 12937168, 14597174, 15033905, 16171773, 23838, 3053686, 8218174

6. HMR_4446, EC 1.5.1.20
   5,10-methylene-THF + 2 H+ + NADPH → 5-methyl-THF + NADP+  (cytosol)
   Genes: LOC112215984 or LOC112221595 or ENSOTSG00005017165
   Evidence: PMID 7920641

7. HMR_4448, EC 1.5.1.20
   5,10-methylene-THF + 2 H+ + NADH → 5-methyl-THF + NAD+  (cytosol)
   Genes: LOC112215984 or LOC112221595 or ENSOTSG00005017165
   Evidence: PMID 1119805, 2383427

8. HMR_8144, EC 1.5.1.5
   5,10-methenyl-THF + NADH ⇌ 5,10-methylene-THF + NAD+  (cytosol)
   Genes: mthfd1b or LOC112217304 or ENSOTSG00005005140

9. HMR_4333, EC 1.5.1.3
   dihydrofolate + H+ + NADPH ⇌ NADP+ + THF  (cytosol)
   Genes: ENSOTSG00005010254 or dhfr or ENSOTSG00005040098 or ENSOTSG00005046412
   Evidence: PMID 15153070, 16171773, 1631094, 6882460, 962851

10. HMR_4338, EC 3.5.4.9, 6.3.4.3
   ATP + formate + THF → 10-formyl-THF + ADP + Pi  (cytosol)
   Genes: mthfd1b or LOC112217304 or ENSOTSG00005005140
   Evidence: PMID 12024029, 16171773, 3053686

11. HMR_4336, EC 1.5.1.6
   10-formyl-THF + H2O + NADP+ → CO2 + H+ + NADPH + THF  (cytosol)
   Genes: aldh1l2 or LOC112214304 or ENSOTSG00005025863 or ENSOTSG00005033859
   Evidence: PMID 10204077, 12065246, 2733692, 3196754

12. HMR_8108, EC 6.3.2.17
   4 ATP + 4 glutamate + THF → 4 ADP + 4 H+ + pentaglutamyl-folate(THF) + 4 Pi  (cytosol)
   Genes: LOC112220054

13. HMR_8109, EC 6.3.2.17
   ATP + glutamate + pentaglutamyl-folate(THF) → ADP + H+ + hexaglutamyl-folate(THF) + Pi  (cytosol)
   Genes: LOC112220054

14. HMR_8110, EC 6.3.2.17
   ATP + glutamate + hexaglutamyl-folate(THF) → ADP + H+ + heptaglutamyl-folate(THF) + Pi  (cytosol)
   Genes: LOC112220054

15. HMR_4503, EC 3.5.4.9
   10-formyl-THF + H+ ⇌ 5,10-methenyl-THF + H2O  (cytosol)
   Genes: mthfd1b or LOC112217304 or ENSOTSG00005005140
   Evidence: PMID 12937168, 16171773, 3053686

16. HMR_3929, EC 4.3.1.4
   5,10-methenyl-THF + NH3 ⇌ 5-formiminotetrahydrofolate + H+  (cytosol)
   Genes: LOC112253782 or LOC112266550 or ENSOTSG00005023870 or ENSOTSG00005035320
   Evidence: PMID 10673422, 10773664, 14697341, 15272307, 7050870

17. HMR_7908, EC 6.3.2.17
   10-formyl-THF + 4 ATP + 4 glutamate → 10-formyl-THF-glu(5) + 4 ADP + 4 H+ + 4 Pi  (cytosol)
   Genes: LOC112220054

18. HMR_7910, EC 6.3.2.17
   10-formyl-THF-glu(5) + ATP + glutamate → 10-formyl-THF-glu(6) + ADP + H+ + Pi  (cytosol)
   Genes: LOC112220054

19. HMR_7912, EC 6.3.2.17
   10-formyl-THF-glu(6) + ATP + glutamate → 10-formyl-THF-glu(7) + ADP + H+ + Pi  (cytosol)
   Genes: LOC112220054

20. HMR_4655, EC 1.5.1.3
   folate + NADPH ⇌ dihydrofolate + NADP+  (cytosol)
   Genes: ENSOTSG00005010254 or dhfr or ENSOTSG00005040098 or ENSOTSG00005046412
   Evidence: PMID 15153070, 16171773, 1631094, 4396284, 6882460, 962851

21. HMR_8105, EC 6.3.2.17
   4 ATP + dihydrofolate + 4 glutamate → 4 ADP + 4 H+ + pentaglutamyl-folate(DHF) + 4 Pi  (cytosol)
   Genes: LOC112220054

22. HMR_8106, EC 6.3.2.17
   ATP + glutamate + pentaglutamyl-folate(DHF) → ADP + H+ + hexaglutamyl-folate(DHF) + Pi  (cytosol)
   Genes: LOC112220054

23. HMR_8107, EC 6.3.2.17
   ATP + glutamate + hexaglutamyl-folate(DHF) → ADP + H+ + heptaglutamyl-folate(DHF) + Pi  (cytosol)
   Genes: LOC112220054

24. HMR_4656, EC 1.5.1.3
   folate + NADPH → dihydrofolate + NADP+  (mitochondria)
   Genes: ENSOTSG00005010254 or dhfr or ENSOTSG00005040098 or ENSOTSG00005046412
   Evidence: PMID 15153070, 16171773, 1631094, 4396284, 6882460, 962851

25. HMR_4335, EC 1.5.1.3
   dihydrofolate + H+ + NADPH ⇌ NADP+ + THF  (mitochondria)
   Genes: ENSOTSG00005010254 or dhfr or ENSOTSG00005040098 or ENSOTSG00005046412
   Evidence: PMID 15153070, 16171773, 1631094, 6882460, 962851

26. HMR_3923, EC 1.8.1.4, 2.1.2.10
   glycine + NAD+ + THF → 5,10-methylene-THF + CO2 + H+ + NADH + NH3  (mitochondria)
   Genes: (LOC112215842 or LOC112222113) and (LOC112263127 or LOC112232820) and ENSOTSG00005017986 and ENSOTSG00005020263
   Evidence: PMID 7916605

27. HMR_4440, EC 1.5.1.15
   5,10-methenyl-THF + NADH ⇌ 5,10-methylene-THF + NAD+  (mitochondria)
   Genes: ENSOTSG00005015836 or ENSOTSG00005020754 or ENSOTSG00005020904
   Evidence: PMID 12024029, 1392622, 16171773, 3258307, 8218174

28. HMR_4444, EC 1.5.1.5
   5,10-methenyl-THF + NADPH ⇌ 5,10-methylene-THF + NADP+  (mitochondria)
   Genes: mthfd1b or LOC112217304 or ENSOTSG00005005140 or ENSOTSG00005020754 or ENSOTSG00005020904 or ENSOTSG00005030384 or ENSOTSG00005033952
   Evidence: PMID 12937168, 14597174, 15033905, 16171773, 23838, 3053686, 8218174

29. HMR_4340, EC 3.5.4.9, 6.3.4.3
   ATP + formate + THF → 10-formyl-THF + ADP + Pi  (mitochondria)
   Genes: ENSOTSG00005015836 or ENSOTSG00005020754 or ENSOTSG00005020904 or ENSOTSG00005030384 or ENSOTSG00005033952
   Evidence: PMID 12024029, 16171773, 3053686

30. HMR_4505, EC 3.5.4.9
   10-formyl-THF + H+ ⇌ 5,10-methenyl-THF + H2O  (mitochondria)
   Genes: ENSOTSG00005015836 or ENSOTSG00005020754 or ENSOTSG00005020904 or ENSOTSG00005030384 or ENSOTSG00005033952
   Evidence: PMID 12937168, 16171773, 3053686

31. HMR_4665, EC 2.1.2.10
   5,10-methenyl-THF + H2O → 5-formyl-THF + H+  (mitochondria)
   Genes: (LOC112215842 or LOC112222113) and (LOC112263127 or LOC112232820) and ENSOTSG00005017986 and ENSOTSG00005020263
   Evidence: PMID 7916605

32. HMR_4666, EC 6.3.3.2
   5-formyl-THF + ATP → 5,10-methenyl-THF + ADP + Pi  (mitochondria)
   Genes: ENSOTSG00005032433 or ENSOTSG00005039170
   Evidence: PMID 12207015, 12764149, 8522195

33. HMR_7909, EC 6.3.2.17
   10-formyl-THF + 4 ATP + 4 glutamate → 10-formyl-THF-glu(5) + 4 ADP + 4 H+ + 4 Pi  (mitochondria)
   Genes: LOC112220054

34. HMR_7911, EC 6.3.2.17
   10-formyl-THF-glu(5) + ATP + glutamate → 10-formyl-THF-glu(6) + ADP + H+ + Pi  (mitochondria)
   Genes: LOC112220054

35. HMR_7913, EC 6.3.2.17
   10-formyl-THF-glu(6) + ATP + glutamate → 10-formyl-THF-glu(7) + ADP + H+ + Pi  (mitochondria)
   Genes: LOC112220054

36. HMR_8115, EC 6.3.2.17
   4 ATP + 4 glutamate + THF → 4 ADP + 4 H+ + pentaglutamyl-folate(THF) + 4 Pi  (mitochondria)
   Genes: LOC112220054

37. HMR_8116, EC 6.3.2.17
   ATP + glutamate + pentaglutamyl-folate(THF) → ADP + H+ + hexaglutamyl-folate(THF) + Pi  (mitochondria)
   Genes: LOC112220054

38. HMR_8117, EC 6.3.2.17
   ATP + glutamate + hexaglutamyl-folate(THF) → ADP + H+ + heptaglutamyl-folate(THF) + Pi  (mitochondria)
   Genes: LOC112220054

39. HMR_8112, EC 6.3.2.17
   4 ATP + dihydrofolate + 4 glutamate → 4 ADP + 4 H+ + pentaglutamyl-folate(DHF) + 4 Pi  (mitochondria)
   Genes: LOC112220054

40. HMR_8113, EC 6.3.2.17
   ATP + glutamate + pentaglutamyl-folate(DHF) → ADP + H+ + hexaglutamyl-folate(DHF) + Pi  (mitochondria)
   Genes: LOC112220054

41. HMR_8114, EC 6.3.2.17
   ATP + glutamate + hexaglutamyl-folate(DHF) → ADP + H+ + heptaglutamyl-folate(DHF) + Pi  (mitochondria)
   Genes: LOC112220054

42. 5-Formyltetrahydrofolate:L-Glutamate N-Formiminotransferase, EC 2.1.2.5
   5-formyl-THF + glutamate → H+ + THF + N-formyl-L-glutamate  (cytosol)
   Genes: LOC112253782 or LOC112266550 or ENSOTSG00005023870 or ENSOTSG00005035320

43. HMR_7145, EC 4.1.99.18
   GTP + H2O → cPMP + PPi  (cytosol)
   Genes: LOC112256437 or mocs1

44. HMR_7147, EC 2.7.7.75
   ATP + H+ + molybdopterin → adenylated molybdopterin + PPi  (cytosol)
   Genes: LOC112217931 or gphna or ENSOTSG00005005770 or LOC112261561 or ENSOTSG00005013206

45. HMR_7922, EC 3.4.19.9
   10-formyl-THF-glu(7) + H2O → 10-formyl-THF-glu(6) + glutamate  (extracellular)
   Genes: ENSOTSG00005003894

46. HMR_7921, EC 3.4.19.9
   10-formyl-THF-glu(6) + H2O → 10-formyl-THF-glu(5) + glutamate  (extracellular)
   Genes: ENSOTSG00005003894

47. HMR_7920, EC 3.4.19.9
   10-formyl-THF-glu(5) + 4 H2O → 10-formyl-THF + 4 glutamate  (extracellular)
   Genes: ENSOTSG00005003894

48. HMR_7925, EC 3.4.19.9
   10-formyl-THF-glu(7) + H2O → 10-formyl-THF-glu(6) + glutamate  (lysosome)
   Genes: ENSOTSG00005003894

49. HMR_7919, EC 3.4.19.9
   10-formyl-THF-glu(6) + H2O → 10-formyl-THF-glu(5) + glutamate  (lysosome)
   Genes: ENSOTSG00005003894

50. HMR_7916, EC 3.4.19.9
   10-formyl-THF-glu(5) + 4 H2O → 10-formyl-THF + 4 glutamate  (lysosome)
   Genes: ENSOTSG00005003894

51. HMR_8139, EC 3.4.19.9
   H2O + heptaglutamyl-folate(DHF) → glutamate + hexaglutamyl-folate(DHF)  (extracellular)
   Genes: ENSOTSG00005003894

52. HMR_8135, EC 3.4.19.9
   H2O + hexaglutamyl-folate(DHF) → glutamate + pentaglutamyl-folate(DHF)  (extracellular)
   Genes: ENSOTSG00005003894

53. HMR_8129, EC 3.4.19.9
   4 H2O + pentaglutamyl-folate(DHF) → dihydrofolate + 4 glutamate  (extracellular)
   Genes: ENSOTSG00005003894

54. HMR_8140, EC 3.4.19.9
   H2O + heptaglutamyl-folate(DHF) → glutamate + hexaglutamyl-folate(DHF)  (lysosome)
   Genes: ENSOTSG00005003894

55. HMR_8136, EC 3.4.19.9
   H2O + hexaglutamyl-folate(DHF) → glutamate + pentaglutamyl-folate(DHF)  (lysosome)
   Genes: ENSOTSG00005003894

56. HMR_8130, EC 3.4.19.9
   4 H2O + pentaglutamyl-folate(DHF) → dihydrofolate + 4 glutamate  (lysosome)
   Genes: ENSOTSG00005003894

57. HMR_8141, EC 3.4.19.9
   H2O + heptaglutamyl-folate(THF) → glutamate + hexaglutamyl-folate(THF)  (extracellular)
   Genes: ENSOTSG00005003894

58. HMR_8137, EC 3.4.19.9
   H2O + hexaglutamyl-folate(THF) → glutamate + pentaglutamyl-folate(THF)  (extracellular)
   Genes: ENSOTSG00005003894

59. HMR_8132, EC 3.4.19.9
   4 H2O + pentaglutamyl-folate(THF) → 4 glutamate + THF  (extracellular)
   Genes: ENSOTSG00005003894

60. HMR_8142, EC 3.4.19.9
   H2O + heptaglutamyl-folate(THF) → glutamate + hexaglutamyl-folate(THF)  (lysosome)
   Genes: ENSOTSG00005003894

61. HMR_8138, EC 3.4.19.9
   H2O + hexaglutamyl-folate(THF) → glutamate + pentaglutamyl-folate(THF)  (lysosome)
   Genes: ENSOTSG00005003894

62. HMR_8133, EC 3.4.19.9
   4 H2O + pentaglutamyl-folate(THF) → 4 glutamate + THF  (lysosome)
   Genes: ENSOTSG00005003894

63. HMR_8143, EC 6.3.3.2
   5-formyl-THF + ATP → 5,10-methenyl-THF + ADP + Pi  (cytosol)
   Genes: ENSOTSG00005032433 or ENSOTSG00005039170

64. HMR_8758, EC 1.5.1.6
   formate + NAD+ → CO2 + NADH  (cytosol)
   Genes: aldh1l2 or LOC112214304 or ENSOTSG00005025863 or ENSOTSG00005033859

Subsystem: Folate metabolism